Pathway: Naphthalene degradation - Shimwellia blattae
KEGG pathway ebt00626
Organism: Shimwellia blattae (Prokaryotes > Bacteria > Enterobacteria > Shimwellia)
The steps and any description are KEGG's general ones. This genome's genes are matched to them by orthology.
Class: Metabolism > Xenobiotics biodegradation and metabolism

Salicylate degradation, salicylate => gentisate (module M00638, complete in this genome)
(1) Salicylate => 2,5-Dihydroxybenzoate. Salicylate + NADH + Oxygen + H+ <=> 2,5-Dihydroxybenzoate + NAD+ + H2O (R07709, EC 1.14.13.172). Catalysed by naphthalene 1,2-dioxygenase ferredoxin component: ndoA (EBL_c34290); naphthalene 1,2-dioxygenase ferredoxin reductase component: ndoR (EBL_c34260); salicylate 5-hydroxylase large subunit: EBL_c34270; salicylate 5-hydroxylase small subunit: EBL_c34280. Alternatively: Salicylate + NADPH + Oxygen + H+ <=> 2,5-Dihydroxybenzoate + NADP+ + H2O (R07710, EC 1.14.13.172). Catalysed by naphthalene 1,2-dioxygenase ferredoxin component: ndoA; naphthalene 1,2-dioxygenase ferredoxin reductase component: ndoR; salicylate 5-hydroxylase large subunit: EBL_c34270; salicylate 5-hydroxylase small subunit: EBL_c34280.

Further reactions
  Naphthalene => cis-1,2-Dihydronaphthalene-1,2-diol. Naphthalene + Oxygen + NADH + H+ <=> cis-1,2-Dihydronaphthalene-1,2-diol + NAD+ (R02968, EC 1.14.12.12). Catalysed by naphthalene 1,2-dioxygenase ferredoxin component: ndoA; naphthalene 1,2-dioxygenase ferredoxin reductase component: ndoR.
  1-Methylnaphthalene => cis-1,2-Dihydroxy-1,2-dihydro-8-methylnaphthalene. 1-Methylnaphthalene + Oxygen + NADH + H+ <=> cis-1,2-Dihydroxy-1,2-dihydro-8-methylnaphthalene + NAD+ (R06909, EC 1.14.12.12). Catalysed by naphthalene 1,2-dioxygenase ferredoxin component: ndoA; naphthalene 1,2-dioxygenase ferredoxin reductase component: ndoR.
  1-Hydroxymethylnaphthalene => 1-Naphthaldehyde. 1-Hydroxymethylnaphthalene + NAD+ <=> 1-Naphthaldehyde + NADH + H+ (R06917, EC 1.1.1.1). Catalysed by alcohol dehydrogenase: EBL_c00780; S-(hydroxymethyl)glutathione dehydrogenase / alcohol dehydrogenase: EBL_c20350; acetaldehyde dehydrogenase / alcohol dehydrogenase: adhE (EBL_c18990); alcohol dehydrogenase: EBL_c29570.
  (2-Naphthyl)methanol => 2-Naphthaldehyde. (2-Naphthyl)methanol + NAD+ <=> 2-Naphthaldehyde + NADH + H+ (R06927, EC 1.1.1.1). Catalysed by alcohol dehydrogenase: EBL_c00780; S-(hydroxymethyl)glutathione dehydrogenase / alcohol dehydrogenase: EBL_c20350; acetaldehyde dehydrogenase / alcohol dehydrogenase: adhE; alcohol dehydrogenase: EBL_c29570.
  (2-Naphthyl)methanol => cis-1,2-Dihydroxy-1,2-dihydro-7-hydroxymethylnaphthalene. (2-Naphthyl)methanol + Oxygen + NADH + H+ <=> cis-1,2-Dihydroxy-1,2-dihydro-7-hydroxymethylnaphthalene + NAD+ (R06930, EC 1.14.12.12). Catalysed by naphthalene 1,2-dioxygenase ferredoxin component: ndoA; naphthalene 1,2-dioxygenase ferredoxin reductase component: ndoR.
  2-Methylnaphthalene => cis-1,2-Dihydroxy-1,2-dihydro-7-methylnaphthalene. 2-Methylnaphthalene + Oxygen + NADH + H+ <=> cis-1,2-Dihydroxy-1,2-dihydro-7-methylnaphthalene + NAD+ (R06937, EC 1.14.12.12). Catalysed by naphthalene 1,2-dioxygenase ferredoxin component: ndoA; naphthalene 1,2-dioxygenase ferredoxin reductase component: ndoR.

Modules complete in this genome
  Salicylate degradation, salicylate => gentisate (M00638)
